Carbohydrate-active enzymes of one genome, by CAZy family (locus or protein name [GenBank protein]).
Glycoside Hydrolases (GH) in 60 proteins; GlycosylTransferases (GT) in 26 proteins; Polysaccharide Lyases (PL) in 1 proteins; Carbohydrate Esterases (CE) in 5 proteins; Auxiliary Activitys (AA) in 1 proteins; Carbohydrate-Binding Modules (CBM) in 10 proteins

GH1
  HI839_002685 [QMX44120.1]
  HI839_000155 (LacG) [QMX43656.1]
  HI839_001480 [QMX43898.1]
  HI839_012715 [QMX43506.1]
  HI839_009190 (AscB) [QMX42872.1]
  HI839_010795 [QMX43172.1]
  HI839_014295 (LacG) [QMX44980.1]
  HI839_002645 [QMX44113.1]
  HI839_004820 [QMX44500.1]
  HI839_001495 [QMX43901.1]
GH2
  HI839_007400 [QMX42546.1]
GH4
  HI839_009195 [QMX42873.1]
  HI839_014205 [QMX44963.1]
GH13
  HI839_001475 [QMX43897.1]
  HI839_014235 (GtfA) [QMX44969.1]
  HI839_013175 [QMX43590.1]
  HI839_001195 [QMX43851.1]
  HI839_014230 (fragment) [QMX44968.1]
  HI839_001875 (TreC) [QMX43973.1]
  HI839_006515 [QMX44820.1]
GH23
  HI839_015205 [QMX45222.1]
  HI839_004935 [QMX44523.1]
  HI839_015455 [QMX45275.1]
  HI839_012890 [QMX43539.1]
GH28
  HI839_011780 [QMX43355.1]
  HI839_011810 [QMX43360.1]
GH31
  HI839_008405 [QMX42728.1]
GH32
  HI839_014100 [QMX45172.1]
  HI839_014410 [QMX45000.1]
GH36
  HI839_014805 [QMX45061.1]
  HI839_007405 [QMX42547.1]
  HI839_014225 [QMX44967.1]
GH38
  HI839_012755 [QMX43514.1]
  HI839_011905 [QMX43378.1]
GH43
  HI839_011080 [QMX43227.1]
GH43+CBM91
  HI839_011790 [QMX43357.1]
GH51
  HI839_011110 [QMX43232.1]
  HI839_011085 [QMX44936.1]
GH53+CBM61
  HI839_000170 [QMX43659.1]
GH65
  HI839_001680 [QMX43936.1]
  HI839_013140 [QMX43583.1]
GH73
  HI839_012645 [QMX43493.1]
  HI839_012925 [QMX43544.1]
  HI839_001835 [QMX43965.1]
  HI839_013615 [QMX45093.1]
  HI839_005460 [QMX44624.1]
GH73+CBM50+CBM50+CBM50+CBM50+CBM50+CBM50
  HI839_012070 [QMX43407.1]
GH78
  HI839_006395 [QMX44797.1]
GH85
  HI839_000910 (fragment) [QMX43803.1]
GH88
  HI839_009930 [QMX43012.1]
  HI839_009920 [QMX43010.1]
GH92
  HI839_011920 [QMX43381.1]
GH105
  HI839_000980 [QMX43815.1]
  HI839_011815 [QMX43361.1]
GH125
  HI839_011910 [QMX43379.1]
GH154
  HI839_009925 [QMX43011.1]
GH170
  HI839_002780 [QMX44138.1]
  HI839_005975 [QMX44719.1]
GH172
  HI839_003040 [QMX44187.1]
GT1
  HI839_004640 [QMX44466.1]
GT2
  HI839_009040 [QMX42844.1]
  HI839_004080 [QMX44376.1]
  HI839_004070 [QMX44374.1]
  HI839_009045 [QMX42845.1]
  HI839_001580 [QMX44875.1]
  HI839_001130 [QMX43838.1]
  HI839_003985 [QMX44358.1]
  HI839_003995 [QMX44360.1]
  HI839_004065 [QMX44896.1]
  HI839_002410 [QMX44071.1]
GT2+GT2
  HI839_004055 [QMX44372.1]
GT4
  HI839_004285 [QMX44416.1]
  HI839_009035 [QMX42843.1]
  HI839_009055 [QMX42847.1]
  HI839_004280 [QMX44415.1]
  HI839_009050 (fragment) [QMX42846.1]
GT8
  HI839_006880 [QMX42449.1]
  HI839_006885 [QMX42450.1]
GT28
  HI839_003495 (MurG) [QMX44272.1]
GT51
  HI839_006110 [QMX44744.1]
  HI839_009245 [QMX42883.1]
  HI839_011890 [QMX43375.1]
GT119
  HI839_005660 [QMX44664.1]
  HI839_002435 [QMX44076.1]
GTnc
  HI839_003990 [QMX44359.1]
PL9
  HI839_002335 [QMX44056.1]
CE4
  HI839_008280 [QMX42706.1]
  HI839_009585 [QMX42944.1]
CE8
  HI839_011800 (fragment) [QMX43359.1]
CE9
  HI839_005395 (NagA) [QMX44611.1]
CE12
  HI839_011870 [QMX43371.1]
AA10
  HI839_004205 [QMX44400.1]
CBM34+GH13
  HI839_006665 [QMX44850.1]
CBM50
  HI839_005795 [QMX44686.1]
  HI839_002130 [QMX44018.1]
  HI839_005345 [QMX44604.1]
  HI839_005035 [QMX44543.1]
CBM50+CBM50+CBM50
  HI839_008575 [QMX42758.1]
CBM50+CBM50+CBM50+CBM50+CBM50
  HI839_008585 [QMX42760.1]

Name of this entry: Enterococcus faecium A10290.